Tyrosine, Tryptophan, and Phenylalanine Metabolism in Vibrio breoganii FF50
Subsystem of EMBL GEMs Vibrio breoganii FF50, a genome-scale metabolic model of Vibrio breoganii FF50. It holds 19 reactions and 20 genes.
The model file names no subsystems; reactions are grouped by the subsystem or pathway that their identifiers have in BiGG, VMH, KEGG or MetaCyc, so a group may be only a fragment of its pathway.

- D-Erythrose 4-phosphate + H2O + Phosphoenolpyruvate -> 2-Dehydro-3-deoxy-D-arabino-heptonate 7-phosphate + Phosphate in the cytosol. 3-deoxy-D-arabino-heptulosonate 7-phosphate synthetase (EC 2.5.1.54), encoded by WP_017026907.1 or OCU35_RS06465 [WP_017242873_1] or aroG [WP_065210391_1].
- 2-Dehydro-3-deoxy-D-arabino-heptonate 7-phosphate -> 3-Dehydroquinate + Phosphate in the cytosol. 3-dehydroquinate synthase (EC 4.2.3.4), encoded by WP_065209409.1.
- 3-Dehydroquinate -> 3-Dehydroshikimate + H2O in the cytosol. 3-dehydroquinate dehydratase, irreversible (EC 4.2.1.10), encoded by aroQ [WP_017027304_1].
- 3-Dehydroshikimate + H+ + Nicotinamide adenine dinucleotide phosphate - reduced <-> Nicotinamide adenine dinucleotide phosphate + Shikimate in the cytosol. Shikimate dehydrogenase (EC 1.1.1.282), encoded by WP_065209339.1.
- ATP + Shikimate -> ADP + H+ + Shikimate 5-phosphate in the cytosol. Shikimate kinase (EC 2.7.1.71), encoded by aroK [WP_017029435_1].
- Phosphoenolpyruvate + Shikimate 5-phosphate <-> 5-O-(1-Carboxyvinyl)-3-phosphoshikimate + Phosphate in the cytosol. 3-phosphoshikimate 1-carboxyvinyltransferase (EC 2.5.1.19), encoded by WP_017030337.1.
- 5-O-(1-Carboxyvinyl)-3-phosphoshikimate -> Chorismate + Phosphate in the cytosol. Chorismate synthase (EC 4.2.3.5), encoded by WP_017027796.1.
- Chorismate + L-Glutamine -> Anthranilate + L-Glutamate + H+ + Pyruvate in the cytosol. Anthranilate synthase (EC 4.1.3.27), encoded by WP_017030779.1 and trpD [WP_017030781_1].
- Anthranilate + 5-Phospho-alpha-D-ribose 1-diphosphate -> Diphosphate + N-(5-Phospho-D-ribosyl)anthranilate in the cytosol. Anthranilate phosphoribosyltransferase (EC 2.4.2.18), encoded by OCU35_RS00240 [WP_017027077_1] or trpD [WP_017030781_1].
- N-(5-Phospho-D-ribosyl)anthranilate -> 1-(2-Carboxyphenylamino)-1-deoxy-D-ribulose 5-phosphate in the cytosol. Phosphoribosylanthranilate isomerase (irreversible) (EC 5.3.1.24), encoded by WP_065209765.1.
- 1-(2-Carboxyphenylamino)-1-deoxy-D-ribulose 5-phosphate + H+ -> C'-(3-Indolyl)-glycerol 3-phosphate + CO2 + H2O in the cytosol. Indole-3-glycerol-phosphate synthase (EC 4.1.1.48), encoded by WP_065209765.1.
- C'-(3-Indolyl)-glycerol 3-phosphate + L-Serine -> Glyceraldehyde 3-phosphate + H2O + L-Tryptophan in the cytosol. Tryptophan synthase (indoleglycerol phosphate) (EC 4.2.1.20), encoded by WP_065209763.1 and WP_065209764.1.
- C'-(3-Indolyl)-glycerol 3-phosphate -> Glyceraldehyde 3-phosphate + Indole in the cytosol. Tryptophan synthase (indoleglycerol phosphate) (EC 4.2.1.20), encoded by WP_065209763.1 and WP_065209764.1.
- Indole + L-Serine -> H2O + L-Tryptophan in the cytosol. Tryptophan synthase (indole) (EC 4.2.1.20), encoded by WP_065209763.1 and WP_065209764.1.
- 2-Oxoglutarate + L-Phenylalanine <-> L-Glutamate + Phenylpyruvate in the cytosol. Phenylalanine transaminase (EC 2.6.1.9), encoded by pdxR [WP_017028310_1] or ilvE [WP_017029779_1] or OCU35_RS06125 [WP_017030037_1].
- 2-Oxoglutarate + L-Tyrosine <-> 3-(4-Hydroxyphenyl)pyruvate + L-Glutamate in the cytosol. Tyrosine transaminase (EC 2.6.1.1, 2.6.1.5, 2.6.1.57), encoded by OCU35_RS06125 [WP_017030037_1].
- Chorismate -> Prephenate in the cytosol. Chorismate mutase (EC 5.4.99.5), encoded by WP_017026913.1 or WP_065209486.1.
- Nicotinamide adenine dinucleotide + Prephenate -> 3-(4-Hydroxyphenyl)pyruvate + CO2 + Nicotinamide adenine dinucleotide - reduced in the cytosol. Prephenate dehydrogenase (EC 1.3.1.12), encoded by WP_065209486.1.
- H+ + Prephenate -> CO2 + H2O + Phenylpyruvate in the cytosol. Prephenate dehydratase (EC 4.2.1.91), encoded by WP_017026913.1.